Pathway: Sulfur metabolism - Mucilaginibacter xinganensis
KEGG pathway muc00920
Organism: Mucilaginibacter xinganensis (Prokaryotes > Bacteria > Bacteroidota > Mucilaginibacter)
Genes are placed on KEGG's reference pathway by orthology. The organism may not use every step.
Class: Metabolism > Energy metabolism

[Assimilatory sulfate reduction, sulfate => H2S (module M00176, complete in this genome)]
1) Sulfate <=> Adenylyl sulfate. ATP + Sulfate <=> Diphosphate + Adenylyl sulfate (R00529, EC 2.7.7.4). Catalysed by sulfate adenylyltransferase subunit 1: MuYL_2610; sulfate adenylyltransferase subunit 2: MuYL_2611.
2) Adenylyl sulfate => 3'-Phosphoadenylyl sulfate. ATP + Adenylyl sulfate <=> ADP + 3'-Phosphoadenylyl sulfate (R00509, EC 2.7.1.25). Catalysed by adenylylsulfate kinase: MuYL_2388.
3) 3'-Phosphoadenylyl sulfate => Sulfite. Thioredoxin + 3'-Phosphoadenylyl sulfate <=> Thioredoxin disulfide + Sulfite + Adenosine 3',5'-bisphosphate (R02021, EC 1.8.4.8). Catalysed by phosphoadenosine phosphosulfate reductase: MuYL_2612.
4) Sulfite <=> Hydrogen sulfide. Hydrogen sulfide + 6 Oxidized ferredoxin + 3 H2O <=> Sulfite + 6 Reduced ferredoxin + 6 H+ (R00859, EC 1.8.7.1). Catalysed by sulfite reductase (ferredoxin): MuYL_2615.

[Further reactions]
  L-Serine => O-Acetyl-L-serine. L-Serine + Acetyl-CoA <=> O-Acetyl-L-serine + CoA (R00586, EC 2.3.1.30). Catalysed by serine O-acetyltransferase: MuYL_0419, MuYL_2054.
  Thiosulfate => Tetrathionate. 2 Thiosulfate + 2 Ferricytochrome c <=> Tetrathionate + 2 Ferrocytochrome c (R00029, EC 1.8.2.2). Catalysed by thiosulfate dehydrogenase: MuYL_3266.
  3'-Phosphoadenylyl sulfate => Adenylyl sulfate. 3'-Phosphoadenylyl sulfate + H2O <=> Adenylyl sulfate + Orthophosphate (R00508, EC 3.1.3.7). Catalysed by bifunctional oligoribonuclease and PAP phosphatase NrnA: MuYL_0855.
  O-Succinyl-L-homoserine + Hydrogen sulfide => Succinate + L-Homocysteine. O-Succinyl-L-homoserine + Hydrogen sulfide <=> L-Homocysteine + Succinate (R01288, EC 2.5.1.48). Catalysed by cystathionine gamma-synthase: MuYL_2733.
  Thiosulfate => Sulfite. Thiosulfate + Cyanide ion <=> Sulfite + Thiocyanate (R01931, EC 2.8.1.1). Catalysed by thiosulfate/3-mercaptopyruvate sulfurtransferase: MuYL_4069; thiosulfate sulfurtransferase: MuYL_4524.
  L-Homoserine => O-Succinyl-L-homoserine. Succinyl-CoA + L-Homoserine <=> CoA + O-Succinyl-L-homoserine (R01777, EC 2.3.1.46). Catalysed by homoserine O-acetyltransferase/O-succinyltransferase: MuYL_2729.

[Modules complete in this genome]
  Assimilatory sulfate reduction, sulfate => H2S (M00176)
